Organism: Magnetospirillum fulvum. Proteins placed by automatic annotation (unreviewed entries).

Sub-pathway: (S)-dihydroorotate from bicarbonate
Step 1 of 3: carbamoyl-phosphate synthase (glutamine-hydrolyzing) (EC 6.3.5.5); glutaminase (EC 3.5.1.2). Genes: carA (SAMN04244559_00729, A0A1H6H309)
  hydrogencarbonate + L-glutamine + 2 ATP + H2O = carbamoyl phosphate + L-glutamate + 2 ADP + phosphate + 2 H(+) [RHEA:18633]
  L-glutamine + H2O = L-glutamate + NH4(+) [RHEA:15889]
Step 1 of 3: carbamoyl-phosphate synthase (glutamine-hydrolyzing) (EC 6.3.5.5); carbamoyl-phosphate synthase (ammonia) (EC 6.3.4.16). Genes: carB (SAMN04244559_00728, A0A1H6H329)
  hydrogencarbonate + L-glutamine + 2 ATP + H2O = carbamoyl phosphate + L-glutamate + 2 ADP + phosphate + 2 H(+) [RHEA:18633]
  hydrogencarbonate + NH4(+) + 2 ATP = carbamoyl phosphate + 2 ADP + phosphate + 2 H(+) [RHEA:18029]
Step 2 of 3: aspartate carbamoyltransferase (EC 2.1.3.2). Genes: pyrB (SAMN04244559_00634, A0A1H6H1H4)
  carbamoyl phosphate + L-aspartate = N-carbamoyl-L-aspartate + phosphate + H(+) [RHEA:20013]
Step 3 of 3: dihydroorotase (EC 3.5.2.3). Genes: pyrC (SAMN04244559_00633, A0A1H6H1B3)
  (S)-dihydroorotate + H2O = N-carbamoyl-L-aspartate + H(+) [RHEA:24296]

Sub-pathway: orotate from (S)-dihydroorotate (quinone route)
Step 1 of 1: dihydroorotate dehydrogenase (quinone) (EC 1.3.5.2). Genes: pyrD (SAMN04244559_02730, A0A1H6IQU1)
  (S)-dihydroorotate + a quinone = orotate + a quinol [RHEA:30187]

Sub-pathway: UMP from orotate
Step 1 of 2: orotate phosphoribosyltransferase (EC 2.4.2.10). Genes: pyrE (SAMN04244559_00937, A0A1H6H4J5)
  orotidine 5'-phosphate + diphosphate = orotate + 5-phospho-alpha-D-ribose 1-diphosphate [RHEA:10380]
Step 2 of 2: orotidine-5'-phosphate decarboxylase (EC 4.1.1.23). Genes: pyrF (SAMN04244559_00796, A0A1H6H096)
  orotidine 5'-phosphate + H(+) = UMP + CO2 [RHEA:11596]

Not placed at a step:
Other members. Genes: SAMN04244559_01966 (A0A1H6HTC7)

Pathway: UMP biosynthesis via de novo pathway (pyrimidine metabolism) in Magnetospirillum fulvum.
